Organism: Ceratophyllum demersum
Source: MapMan bin assignment (PLAZA 5.0)

Genes assigned to this bin (2):
- CDE09G0194
- CDE02G4651

MapMan bin: Cell cycle organisation > cell cycle control > cyclin-dependent regulation > cyclin-dependent protein kinase complex > scaffolding component CKS
Identifier: 13.1.1.2.8
Parent bin: Cell cycle organisation > cell cycle control > cyclin-dependent regulation > cyclin-dependent protein kinase complex
